Lipoprotein biosynthesis (diacylglyceryl transfer) in Reinekea thalattae

Class: Protein modification. Proteins placed by automatic annotation (unreviewed entries).

Member: phosphatidylglycerol--prolipoprotein diacylglyceryl transferase (EC 2.5.1.145). Genes: lgt (FME95_08635, A0A5C8ZCE1)
  L-cysteinyl-[prolipoprotein] + a 1,2-diacyl-sn-glycero-3-phospho-(1'-sn-glycerol) = an S-1,2-diacyl-sn-glyceryl-L-cysteinyl-[prolipoprotein] + sn-glycerol 1-phosphate + H(+) [RHEA:56712]
